One subsystem of Gut microbiome atlas model msp_0384, a genome-scale metabolic model of unclassified Clostridiales 5 (metagenomic species pangenome msp_0384): 58 reactions.
The model file names no subsystems; reactions are grouped by the subsystem or pathway that their identifiers have in BiGG, VMH, KEGG or MetaCyc, so a group may be only a fragment of its pathway.

- H2O + ATP → ADP + Phosphate + H+ in the cytosol. ATP phosphohydrolase (protein-secreting) (EC 3.6.1.3, 3.6.1.5, 3.6.1.8, 3.6.1.15, 3.6.3.1, 3.6.3.2, 3.6.3.3, 3.6.3.4, 3.6.3.5, 3.6.3.6, 3.6.3.7, 3.6.3.8, 3.6.3.9, 3.6.3.10, 3.6.3.11, 3.6.3.12, 3.6.3.14, 3.6.3.15, 3.6.3.16, 3.6.3.17, 3.6.3.18, 3.6.3.19, 3.6.3.20, 3.6.3.21, 3.6.3.22, 3.6.3.23, 3.6.3.24, 3.6.3.25, 3.6.3.26, 3.6.3.27, 3.6.3.28, 3.6.3.29, 3.6.3.30, 3.6.3.31, 3.6.3.32, 3.6.3.33, 3.6.3.34, 3.6.3.35, 3.6.3.36, 3.6.3.37, 3.6.3.38, 3.6.3.39, 3.6.3.40, 3.6.3.41, 3.6.3.42, 3.6.3.43, 3.6.3.44, 3.6.3.46, 3.6.3.47, 3.6.3.48, 3.6.3.49, 3.6.3.50, 3.6.3.51, 3.6.3.52, 3.6.3.53, 3.6.4.1, 3.6.4.2, 3.6.4.3, 3.6.4.4, 3.6.4.5, 3.6.4.6, 3.6.4.7, 3.6.4.8, 3.6.4.9, 3.6.4.10, 3.6.4.11, 3.6.1.-), no gene assigned.
- ATP → PPi + cAMP in the cytosol. ATP pyrophosphate-lyase (cyclizing) (EC 4.6.1.1), no gene assigned.
- ATP + AMP ⇌ 2 ADP in the cytosol. ATP:AMP phosphotransferase (EC 2.7.4.3), no gene assigned.
- ATP + CO2 + NH3 ⇌ ADP + H+ + Carbamoylphosphate in the cytosol. ATP:carbamate phosphotransferase (EC 2.7.2.2), no gene assigned.
- H2O + AMP ⇌ ribose-5-phosphate + Adenine in the cytosol. AMP phosphoribohydrolase (EC 3.2.2.4), no gene assigned.
- PRPP + Adenine → PPi + AMP in the cytosol. AMP:pyrophosphate phosphoribosyltransferase (EC 2.4.2.7, 2.4.2.8), no gene assigned.
- Phosphate + H+ + Adenosine ⇌ Adenine + Ribose 1-phosphate in the cytosol. Adenosine:orthophosphate ribosyltransferase (EC 2.4.2.1), no gene assigned.
- Phosphate + H+ + Deoxyadenosine ⇌ Adenine + deoxyribose-1-phosphate in the cytosol. Deoxyadenosine:orthophosphate ribosyltransferase (EC 2.4.2.1, 2.4.2.4), no gene assigned.
- Phosphate + H+ + Deoxyguanosine ⇌ Guanine + deoxyribose-1-phosphate in the cytosol. Deoxyguanosine:orthophosphate ribosyltransferase (EC 2.4.2.1, 2.4.2.4), no gene assigned.
- PRPP + Guanine → PPi + GMP in the cytosol. GMP:pyrophosphate phosphoribosyltransferase (EC 2.4.2.7, 2.4.2.8, 2.4.2.22), no gene assigned.
- ATP + GMP ⇌ ADP + GDP in the cytosol. ATP:(d)GMP phosphotransferase (EC 2.7.4.8), no gene assigned.
- H2O + GMP → Phosphate + H+ + Guanosine in the cytosol. Guanosine 5'-monophosphate phosphohydrolase (EC 3.1.3.5, 3.1.3.5), no gene assigned.
- Phosphate + H+ + Guanosine ⇌ Guanine + Ribose 1-phosphate in the cytosol. guanosine:orthophosphate ribosyltransferase (EC 2.4.2.1, 2.4.2.15), no gene assigned.
- H2O + H+ + Guanine → NH3 + XAN in the cytosol. Guanine aminohydrolase (EC 3.5.4.3), no gene assigned.
- PRPP + XAN → PPi + XMP in the cytosol. XMP:pyrophosphate phosphoribosyltransferase (EC 2.4.2.22, 2.4.2.8), no gene assigned.
- H2O + NAD + IMP ⇌ NADH + H+ + XMP in the cytosol. IMP:NAD+ oxidoreductase (EC 1.1.1.205), no gene assigned.
- ATP + NH3 + XMP ⇌ PPi + AMP + H+ + GMP in the cytosol. Xanthosine-5'-phosphate:ammonia ligase (AMP-forming) (EC 6.3.4.1, 6.3.5.2), no gene assigned.
- H2O + ATP + L-Glutamine + XMP → PPi + AMP + L-Glutamate + H+ + GMP in the cytosol. Xanthosine-5'-phosphate:L-glutamine amido-ligase (AMP-forming) (EC 6.3.5.2), no gene assigned.
- H2O + XMP → Phosphate + H+ + Xanthosine in the cytosol. Xanthosine 5'-phosphate phosphohydrolase (EC 3.1.3.5, 3.1.3.5), no gene assigned.
- Phosphate + H+ + Xanthosine ⇌ XAN + Ribose 1-phosphate in the cytosol. Xanthosine:orthophosphate ribosyltransferase (EC 2.4.2.1), no gene assigned.
- Phosphate + H+ + Inosine ⇌ HYXN + Ribose 1-phosphate in the cytosol. inosine:orthophosphate ribosyltransferase (EC 2.4.2.1, 2.4.2.15), no gene assigned.
- PRPP + HYXN → PPi + IMP in the cytosol. IMP:pyrophosphate phosphoribosyltransferase (EC 2.4.2.8), no gene assigned.
- H2O + IMP → Phosphate + H+ + Inosine in the cytosol. Inosine 5'-monophosphate phosphohydrolase (EC 3.1.3.5, 3.1.3.5), no gene assigned.
- H2O + IMP ⇌ FAICAR in the cytosol. IMP 1,2-hydrolase (decyclizing) (EC 3.5.4.10), no gene assigned.
- GTP + L-Aspartate + IMP ⇌ Phosphate + GDP + 2 H+ + Adenylosuccinate in the cytosol. IMP:L-aspartate ligase (GDP-forming) (EC 6.3.4.4), no gene assigned.
- Adenylosuccinate ⇌ AMP + Fumarate in the cytosol. N6-(1,2-Dicarboxyethyl)AMP AMP-lyase (EC 4.3.2.2), no gene assigned.
- SAICAR ⇌ Fumarate + AICAR in the cytosol. 1-(5'-Phosphoribosyl)-5-amino-4-(N-succinocarboxamide)-imidazole (EC 4.3.2.2), no gene assigned.
- 10-Formyltetrahydrofolate + AICAR → Tetrahydrofolate + FAICAR in the cytosol. 10-Formyltetrahydrofolate:5'-phosphoribosyl-5-amino-4- (EC 2.1.2.3), no gene assigned.
- Phosphate + H+ + Deoxyinosine ⇌ HYXN + deoxyribose-1-phosphate in the cytosol. Deoxyinosine:orthophosphate ribosyltransferase (EC 2.4.2.1, 2.4.2.4), no gene assigned.
- H2O + AMP → Phosphate + H+ + Adenosine in the cytosol. Adenosine 5'-monophosphate phosphohydrolase (EC 3.1.3.5, 3.1.3.5), no gene assigned.
- ATP + Adenosine → ADP + AMP in the cytosol. ATP:adenosine 5'-phosphotransferase (EC 2.7.1.20, 2.7.1.74), no gene assigned.
- H2O + GTP → PPi + GMP in the cytosol. Guanosine 5'-triphosphate pyrophosphohydrolase (EC 3.6.1.8, 3.6.1.19), no gene assigned.
- ATP + GTP → AMP + Guanosine 5'-triphosphate,3'-diphosphate in the cytosol. ATP:GTP 3'-pyrophosphotransferase (EC 2.7.6.5), no gene assigned.
- H2O + Guanosine 5'-triphosphate,3'-diphosphate → Phosphate + H+ + Guanosine 3',5'-bis(diphosphate) in the cytosol. Guanosine 3'-diphosphate 5'-triphosphate 5'-phosphohydrolase (EC 3.6.1.11, 3.6.1.40), no gene assigned.
- GDP + Phosphoenolpyruvate → Pyruvate + GTP in the cytosol. GTP:pyruvate O2-phosphotransferase (EC 2.7.1.40), no gene assigned.
- GTP → PPi + cGMP in the cytosol. GTP pyrophosphate-lyase (cyclizing) (EC 4.6.1.1, 4.6.1.2), no gene assigned.
- H2O + ITP → PPi + IMP in the cytosol. Inosine 5'-triphosphate pyrophosphohydrolase (EC 3.6.1.8, 3.6.1.19), no gene assigned.
- H2O + ADPribose → AMP + ribose-5-phosphate in the cytosol. ADPribose ribophosphohydrolase (EC 3.6.1.13), no gene assigned.
- H2O + L-Glutamine + PRPP → PPi + L-Glutamate + 5-Phosphoribosylamine in the cytosol. 5-Phosphoribosylamine:pyrophosphate phosphoribosyltransferase (EC 2.4.2.14), no gene assigned.
- ATP + Glycine + 5-Phosphoribosylamine → ADP + Phosphate + H+ + GAR in the cytosol. 5-Phospho-D-ribosylamine:glycine ligase (ADP-forming) (EC 6.3.4.13), no gene assigned.
- 10-Formyltetrahydrofolate + GAR → H+ + Tetrahydrofolate + N-Formyl-GAR in the cytosol. 10-Formyltetrahydrofolate:5'-phosphoribosylglycinamide (EC 2.1.2.2), no gene assigned.
- H2O + ATP + L-Glutamine + N-Formyl-GAR → ADP + Phosphate + L-Glutamate + H+ + 5'-Phosphoribosylformylglycinamidine in the cytosol. 5'-Phosphoribosylformylglycinamide:L-glutamine amido-ligase (EC 6.3.5.3), no gene assigned.
- ATP + 5'-Phosphoribosylformylglycinamidine ⇌ ADP + Phosphate + H+ + AIR in the cytosol. 2-(Formamido)-N1-(5-phosphoribosyl)acetamidine cyclo-ligase (EC 6.3.3.1), no gene assigned.
- H2O + XTP → PPi + XMP in the cytosol. XTP pyrophosphohydrolase (EC 3.6.1.19), no gene assigned.
- H2O + dITP → PPi + dIMP in the cytosol. 2'-Deoxyinosine-5'-triphosphate pyrophosphohydrolase (EC 3.6.1.19), no gene assigned.
- H2O + 2',3'-Cyclic AMP → 3'-AMP in the cytosol. 2',3'-Cyclic AMP 3'-nucleotidohydrolase (EC 3.1.4.16), no gene assigned.
- H2O + 3'-AMP → Phosphate + H+ + Adenosine in the cytosol. 3'-Adenosine monophosphate phosphohydrolase (EC 3.1.3.6), no gene assigned.
- PRPP + 5-Amino-4-imidazolecarboxyamide → PPi + AICAR in the cytosol. 1-(5'-Phosphoribosyl)-5-amino-4-imidazolecarboxamide:pyrophosphate (EC 2.4.2.7), no gene assigned.
- ATP + L-Aspartate + 5'-Phosphoribosyl-4-carboxy-5-aminoimidazole → ADP + Phosphate + 2 H+ + SAICAR in the cytosol. 1-(5-Phosphoribosyl)-5-amino-4-carboxyimidazole:L-aspartate ligase (EC 6.3.2.6), no gene assigned.
- H2O + 2',3'-Cyclic GMP → Gp in the cytosol. 2',3'-Cyclic GMP 3'-nucleotidohydrolase (EC 3.1.4.16), no gene assigned.
- H2O + Gp → Phosphate + H+ + Guanosine in the cytosol. Guanosine 3'-phosphate phosphohydrolase (EC 3.1.3.6), no gene assigned.
- 5'-Phosphoribosyl-4-carboxy-5-aminoimidazole → H+ + 5-phosphoribosyl-5-carboxyaminoimidazole in the cytosol. 5-carboxyamino-1-(5-phospho-D-ribosyl)imidazole carboxymutase (EC 5.4.99.18), no gene assigned.
- GTP + trdrd → H2O + dGTP + trdox in the cytosol. Ribonucleotide reductase: GTP (EC 1.17.4.2), no gene assigned.
- H2O + dGTP → PPi + dGMP in the cytosol. 2'-Deoxyguanosine 5'-triphosphate pyrophosphohydrolase (EC 3.6.1.19), no gene assigned.
- H2O + dGMP → Phosphate + H+ + Deoxyguanosine in the cytosol. 2'-Deoxyguanosine 5'-monophosphate phosphohydrolase (EC 3.1.3.5, 3.1.3.5), no gene assigned.
- H+ + Deoxyguanosine + Triphosphate → H2O + dGTP in the cytosol. dGTP triphosphohydrolase (EC 3.1.5.1), no gene assigned.
- ATP + dGMP ⇌ ADP + dGDP in the cytosol. ATP:(d)GMP phosphotransferase (EC 2.7.4.12, 2.7.4.8), no gene assigned.
- Phosphoenolpyruvate + dGDP → Pyruvate + dGTP in the cytosol. dATP:pyruvate O2-phosphotransferase (EC 2.7.1.40), no gene assigned.

Subsystem: Purine metabolism